Pathway: Glycosphingolipid biosynthesis - ganglio series - Pseudorca crassidens (false killer whale)
KEGG pathway pcrs00604
Organism: Pseudorca crassidens (false killer whale)
Genes are placed on KEGG's reference pathway by orthology. The organism may not use every step.
Only part of this genome's gene assignments is listed here.
Class: Metabolism > Glycan biosynthesis and metabolism

## Reactions
* GD3 => GT3. CMP-N-acetylneuraminate + GD3 <=> CMP + GT3 (R05947, EC 2.4.3.8). Catalysed by alpha-N-acetyl-neuraminate alpha-2,8-sialyltransferase (sialyltransferase 8E): ST8SIA5 (137203317).
* Lactosylceramide => GA2. UDP-N-acetyl-D-galactosamine + Lactosylceramide <=> UDP + GA2 (R05938, EC 2.4.1.92). Catalysed by (N-Acetylneuraminyl)-galactosylglucosylceramide N-acetylgalactosaminyltransferase: B4GALNT1 (137202110).
* GA2 => Asialo-GM1. UDP-D-galactose + GA2 <=> UDP + Asialo-GM1 (R05956, EC 2.4.1.62). Catalysed by ganglioside galactosyltransferase: B3GALT4 (137232131).
* GM1b => GD1c. CMP-N-acetylneuraminate + GM1b <=> CMP + GD1c (R05958). Catalysed by alpha-N-acetyl-neuraminate alpha-2,8-sialyltransferase (sialyltransferase 8E): ST8SIA5.
* GM1b => GD1a. CMP-N-acetylneuraminate + GM1b <=> CMP + GD1a (R05959, EC 2.4.3.7). Catalysed by N-acetylgalactosaminide alpha-2,6-sialyltransferase (sialyltransferase 7D): ST6GALNAC4 (137227414).
* GM3 => GM2. UDP-N-acetyl-D-galactosamine + GM3 <=> UDP + GM2 (R05939, EC 2.4.1.92). Catalysed by (N-Acetylneuraminyl)-galactosylglucosylceramide N-acetylgalactosaminyltransferase: B4GALNT1.
* GM2 => GM1. UDP-D-galactose + GM2 <=> UDP + GM1 (R05941, EC 2.4.1.62). Catalysed by ganglioside galactosyltransferase: B3GALT4.
* GD1a => GT1a. CMP-N-acetylneuraminate + GD1a <=> CMP + GT1a (R05943, EC 2.4.3.-). Catalysed by alpha-N-acetyl-neuraminate alpha-2,8-sialyltransferase (sialyltransferase 8E): ST8SIA5.
* GD3 => GD2. UDP-N-acetyl-D-galactosamine + GD3 <=> UDP + GD2 (R05946, EC 2.4.1.92). Catalysed by (N-Acetylneuraminyl)-galactosylglucosylceramide N-acetylgalactosaminyltransferase: B4GALNT1.
* GD2 => GD1b. UDP-D-galactose + GD2 <=> UDP + GD1b (R05948, EC 2.4.1.62). Catalysed by ganglioside galactosyltransferase: B3GALT4.
* GT1b => GQ1b. CMP-N-acetylneuraminate + GT1b <=> CMP + GQ1b (R05950, EC 2.4.99.-). Catalysed by alpha-N-acetyl-neuraminate alpha-2,8-sialyltransferase (sialyltransferase 8E): ST8SIA5.
* GT3 => GT2. UDP-N-acetyl-D-galactosamine + GT3 <=> UDP + GT2 (R05952, EC 2.4.1.92). Catalysed by (N-Acetylneuraminyl)-galactosylglucosylceramide N-acetylgalactosaminyltransferase: B4GALNT1.
* GT2 => GT1c. UDP-D-galactose + GT2 <=> UDP + GT1c (R05953, EC 2.4.1.62). Catalysed by ganglioside galactosyltransferase: B3GALT4.
